DNAI2: predicted functional interactions
Reactome functional interaction network. Organism: Homo sapiens.

- DNAI2 has a predicted functional interaction (classifier score) with B9D2 (0.88), DNAAF2 (0.89), DNAI1 (0.91), DYNC2I2 (0.92), DYNC2LI1 (0.90), HYDIN (0.88), RSPH4A (0.92), RSPH9 (0.91), SPAG16 (0.91), WDR35 (0.89), ZMYND10 (0.89).